Organism: Cenchrus purpureus
Source: MapMan bin assignment (PLAZA 5.0)

Transcription factor (4):
GWHGAORA027397, GWHGAORA047415, GWHGAORA055824, GWHGAORA055834

Regulatory protein (12):
GWHGAORA015779 GWHGAORA017891 GWHGAORA020359 GWHGAORA020406 GWHGAORA027815 GWHGAORA027864 GWHGAORA029594 GWHGAORA043609 GWHGAORA052550 GWHGAORA056286 GWHGAORA056929 GWHGAORA058769

MapMan bin: Nutrient uptake > phosphorus assimilation > phosphate signalling
Identifier: 25.3.1
Parent bin: Nutrient uptake > phosphorus assimilation
Child terms with annotated genes: Nutrient uptake > phosphorus assimilation > phosphate signalling > transcription factor (PHR1) (4); Nutrient uptake > phosphorus assimilation > phosphate signalling > regulatory protein (SPX) (12)
